MapMan bin: Protein homeostasis > ubiquitin-proteasome system > ubiquitin-fold protein conjugation > ubiquitin conjugation (ubiquitylation) > ubiquitin-ligase E3 activities > RING-domain E3 ligase activities > E3 ubiquitin ligase (SNIPER)
Species: Erigeron canadensis
Database: MapMan bin assignment (PLAZA 5.0)
Identifier: 19.2.2.1.4.3.9
Parent bin: Protein homeostasis > ubiquitin-proteasome system > ubiquitin-fold protein conjugation > ubiquitin conjugation (ubiquitylation) > ubiquitin-ligase E3 activities > RING-domain E3 ligase activities

Genes assigned to this bin (2):
- ECA233G0444
- ECA246G3309
